Transport, Inner Membrane in Mesotoga prima MesG1 Ag 4 2
Subsystem of EMBL GEMs Mesotoga prima MesG1 Ag 4 2, a genome-scale metabolic model of Mesotoga prima MesG1 Ag 4 2. It holds 78 reactions and 42 genes.
The model file names no subsystems; reactions are grouped by the subsystem or pathway that their identifiers have in BiGG, VMH, KEGG or MetaCyc, so a group may be only a fragment of its pathway.

1. 1,2 diacylglycerol transport via flipping (periplasm to cytoplasm, n-C12:0)
   1,2-Diacyl-sn-glycerol (didodecanoyl, n-C12:0) [periplasm] → 1,2-Diacyl-sn-glycerol (didodecanoyl, n-C12:0) [cytosol]

2. 1,2 diacylglycerol transport via flipping (periplasm to cytoplasm, n-C14:0)
   1,2-Diacyl-sn-glycerol (ditetradecanoyl, n-C14:0) [periplasm] → 1,2-Diacyl-sn-glycerol (ditetradecanoyl, n-C14:0) [cytosol]

3. 1,2 diacylglycerol transport via flipping (periplasm to cytoplasm, n-C16:0)
   1,2-Diacyl-sn-glycerol (dihexadecanoyl, n-C16:0) [periplasm] → 1,2-Diacyl-sn-glycerol (dihexadecanoyl, n-C16:0) [cytosol]

4. 1,2 diacylglycerol transport via flipping (periplasm to cytoplasm, n-C16:1)
   1,2-Diacyl-sn-glycerol (dihexadec-9-enoyl, n-C16:1) [periplasm] → 1,2-Diacyl-sn-glycerol (dihexadec-9-enoyl, n-C16:1) [cytosol]

5. 1,2 diacylglycerol transport via flipping (periplasm to cytoplasm, n-C18:0)
   1,2-Diacyl-sn-glycerol (dioctadecanoyl, n-C18:0) [periplasm] → 1,2-Diacyl-sn-glycerol (dioctadecanoyl, n-C18:0) [cytosol]

6. 1,2 diacylglycerol transport via flipping (periplasm to cytoplasm, n-C18:1)
   1,2-Diacyl-sn-glycerol (dioctadec-11-enoyl, n-C18:1) [periplasm] → 1,2-Diacyl-sn-glycerol (dioctadec-11-enoyl, n-C18:1) [cytosol]

7. 2-Acyl-sn-glycero-3-phosphatidate (n-C16:1) transporter via facilitated diffusion (periplasm)
   2-hexadec-9-enoyl-sn-glycerol 3-phosphate [periplasm] → 2-hexadec-9-enoyl-sn-glycerol 3-phosphate [cytosol]

8. 2-Acyl-sn-glycero-3-phosphoethanolamine (n-C12:0) transporter via facilitated diffusion (periplasm)
   2-Acyl-sn-glycero-3-phosphoethanolamine (n-C12:0) [periplasm] → 2-Acyl-sn-glycero-3-phosphoethanolamine (n-C12:0) [cytosol]

9. 2-Acyl-sn-glycero-3-phosphoethanolamine (n-C14:0) transporter via facilitated diffusion (periplasm)
   2-Acyl-sn-glycero-3-phosphoethanolamine (n-C14:0) [periplasm] → 2-Acyl-sn-glycero-3-phosphoethanolamine (n-C14:0) [cytosol]

10. 2-Acyl-sn-glycero-3-phosphoethanolamine (n-C14:1) transporter via facilitated diffusion (periplasm)
   2-Acyl-sn-glycero-3-phosphoethanolamine (n-C14:1) [periplasm] → 2-Acyl-sn-glycero-3-phosphoethanolamine (n-C14:1) [cytosol]

11. 2-Acyl-sn-glycero-3-phosphoethanolamine (n-C16:0) transporter via facilitated diffusion (periplasm)
   2-Acyl-sn-glycero-3-phosphoethanolamine (n-C16:0) [periplasm] → 2-Acyl-sn-glycero-3-phosphoethanolamine (n-C16:0) [cytosol]

12. 2-Acyl-sn-glycero-3-phosphoethanolamine (n-C16:1) transporter via facilitated diffusion (periplasm)
   2-Acyl-sn-glycero-3-phosphoethanolamine (n-C16:1) [periplasm] → 2-Acyl-sn-glycero-3-phosphoethanolamine (n-C16:1) [cytosol]

13. 2-Acyl-sn-glycero-3-phosphoethanolamine (n-C18:0) transporter via facilitated diffusion (periplasm)
   2-Acyl-sn-glycero-3-phosphoethanolamine (n-C18:0) [periplasm] → 2-Acyl-sn-glycero-3-phosphoethanolamine (n-C18:0) [cytosol]

14. 2-Acyl-sn-glycero-3-phosphoethanolamine (n-C18:1) transporter via facilitated diffusion (periplasm)
   2-Acyl-sn-glycero-3-phosphoethanolamine (n-C18:1) [periplasm] → 2-Acyl-sn-glycero-3-phosphoethanolamine (n-C18:1) [cytosol]

15. 2-Acyl-sn-glycero-3-phosphoglycerol (n-C12:0) transporter via facilitated diffusion (periplasm)
   2-Acyl-sn-glycero-3-phosphoglycerol (n-C12:0) [periplasm] → 2-Acyl-sn-glycero-3-phosphoglycerol (n-C12:0) [cytosol]

16. 2-Acyl-sn-glycero-3-phosphoglycerol (n-C14:0) transporter via facilitated diffusion (periplasm)
   2-Acyl-sn-glycero-3-phosphoglycerol (n-C14:0) [periplasm] → 2-Acyl-sn-glycero-3-phosphoglycerol (n-C14:0) [cytosol]

17. 2-Acyl-sn-glycero-3-phosphoglycerol (n-C18:0) transporter via facilitated diffusion (periplasm)
   2-Acyl-sn-glycero-3-phosphoglycerol (n-C18:0) [periplasm] → 2-Acyl-sn-glycero-3-phosphoglycerol (n-C18:0) [cytosol]

18. 2-Acyl-sn-glycero-3-phosphoglycerol (n-C18:1) transporter via facilitated diffusion (periplasm)
   2-Acyl-sn-glycero-3-phosphoglycerol (n-C18:1) [periplasm] → 2-Acyl-sn-glycero-3-phosphoglycerol (n-C18:1) [cytosol]

19. 2-oxobutanoate transport out via proton symport (periplasm)
   2-Oxobutanoate [cytosol] + H+ [cytosol] → H+ [periplasm] + 2-Oxobutanoate [periplasm]

20. H+/Isovalerate symport (periplasm)
   H+ [periplasm] + 3-Methylbutanoic acid [periplasm] → H+ [cytosol] + 3-Methylbutanoic acid [cytosol]

21. 4 hydroxyphenylacetate transport in via proton symport periplasm
   H+ [periplasm] + 4-Hydroxyphenylacetate [periplasm] → H+ [cytosol] + 4-Hydroxyphenylacetate [cytosol]
   Genes: WP_014731055.1 or WP_014731209.1

22. Aminoimidazole riboside facilitated transport periplasm
   Aminoimidazole-riboside [periplasm] ⇌ Aminoimidazole-riboside [cytosol]

23. D-alanyl-D-alanine (DalaDala) transport via ABC system (periplasm)
   ATP [cytosol] + H2O [cytosol] + D-Alanyl-D-alanine [periplasm] → ADP [cytosol] + D-Alanyl-D-alanine [cytosol] + H+ [cytosol] + Phosphate [cytosol]
   Genes: (WP_006489886.1 and WP_014730111.1 and WP_014730290.1 and WP_014730792.1 and WP_014731539.1) or (WP_006489886.1 and WP_014730111.1 and WP_014730787.1 and WP_014730791.1 and WP_014730792.1)

24. L-arginine transport via ABC system (periplasm), EC 3.6.3.21
   ATP [cytosol] + H2O [cytosol] + L-Arginine [periplasm] → ADP [cytosol] + L-Arginine [cytosol] + H+ [cytosol] + Phosphate [cytosol]
   Genes: WP_014730688.1 and WP_081484607.1

25. L-Cysteinylglycine (Cys-Gly) transport via ABC system (periplasm)
   ATP [cytosol] + H2O [cytosol] + Cys-Gly [periplasm] → ADP [cytosol] + Cys-Gly [cytosol] + H+ [cytosol] + Phosphate [cytosol]
   Genes: (WP_006489886.1 and WP_014730111.1 and WP_014730290.1 and WP_014730792.1 and WP_014731539.1) or (WP_006489886.1 and WP_014730111.1 and WP_014730787.1 and WP_014730791.1 and WP_014730792.1)

26. Choline transport via ABC system (periplasm)
   ATP [cytosol] + H2O [cytosol] + Choline [periplasm] → ADP [cytosol] + Choline [cytosol] + H+ [cytosol] + Phosphate [cytosol]
   Genes: WP_014730311.1 and WP_014730314.1 and WP_014731809.1

27. CO2 transporter via diffusion (periplasm)
   CO2 [periplasm] ⇌ CO2 [cytosol]
   Genes: none (spontaneous)

28. L-cysteine uptake via ABC system (periplasm), EC 3.6.3.21
   ATP [cytosol] + H2O [cytosol] + L-Cysteine [periplasm] → ADP [cytosol] + L-Cysteine [cytosol] + H+ [cytosol] + Phosphate [cytosol]
   Genes: WP_006492615.1 and WP_014730690.1 and WP_081484607.1

29. D-arabinose transport via proton antiport (periplasm)
   H+ [periplasm] + D Arabinose [cytosol] → H+ [cytosol] + D Arabinose [periplasm]
   Genes: WP_014731873.1

30. Iron (II) transport via ABC system (GTP) (periplasm)
   GTP [cytosol] + H2O [cytosol] + Fe2+ [periplasm] → Fe2+ [cytosol] + GDP [cytosol] + H+ [cytosol] + Phosphate [cytosol]
   Genes: WP_014730626.1

31. Iron (III) transport via ABC system (GTP) (periplasm)
   GTP [cytosol] + H2O [cytosol] + Fe3+ [periplasm] → Fe3+ [cytosol] + GDP [cytosol] + H+ [cytosol] + Phosphate [cytosol]
   Genes: WP_014730626.1

32. Fructoselysine transport via proton symport (periplasm)
   Fructoselysine [periplasm] + H+ [periplasm] → Fructoselysine [cytosol] + H+ [cytosol]

33. Sn-glycerol-3-phosphocholine transport via ABC system (periplasm)
   ATP [cytosol] + H2O [cytosol] + Sn-Glycero-3-phosphocholine [periplasm] → ADP [cytosol] + Sn-Glycero-3-phosphocholine [cytosol] + H+ [cytosol] + Phosphate [cytosol]
   Genes: WP_014730335.1 and WP_014730669.1 and WP_014730673.1 and WP_014730674.1

34. Sn-glycerol-3-phosphoethanolamine transport via ABC system (periplasm)
   ATP [cytosol] + H2O [cytosol] + Sn-Glycero-3-phosphoethanolamine [periplasm] → ADP [cytosol] + Sn-Glycero-3-phosphoethanolamine [cytosol] + H+ [cytosol] + Phosphate [cytosol]
   Genes: WP_014730335.1 and WP_014730669.1 and WP_014730673.1 and WP_014730674.1

35. Sn-glycerol-3-phosphoglycerol transport via ABC system (periplasm)
   ATP [cytosol] + H2O [cytosol] + Glycerophosphoglycerol [periplasm] → ADP [cytosol] + Glycerophosphoglycerol [cytosol] + H+ [cytosol] + Phosphate [cytosol]
   Genes: WP_014730335.1 and WP_014730669.1 and WP_014730673.1 and WP_014730674.1

36. Sn-Glycerol 3-phosphate transport via ABC system (periplasm), EC 3.6.3.20
   ATP [cytosol] + H2O [cytosol] + Glycerol 3-phosphate [periplasm] → ADP [cytosol] + Glycerol 3-phosphate [cytosol] + H+ [cytosol] + Phosphate [cytosol]
   Genes: WP_014730335.1 and WP_014730669.1 and WP_014730673.1 and WP_014730674.1

37. Glycerol transport via channel (periplasm)
   Glycerol [cytosol] ⇌ Glycerol [periplasm]
   Genes: none (spontaneous)

38. Glutathione export via ABC system (cytoplasm to periplasm)
   ATP [cytosol] + Reduced glutathione [cytosol] + H2O [cytosol] → ADP [cytosol] + H+ [cytosol] + Phosphate [cytosol] + Reduced glutathione [periplasm]
   Genes: WP_014730795.1

39. H2O transport via diffusion (periplasm)
   H2O [periplasm] ⇌ H2O [cytosol]
   Genes: none (spontaneous)

40. L-histidine transport via ABC system (periplasm), EC 3.6.3.21
   ATP [cytosol] + H2O [cytosol] + L-Histidine [periplasm] → ADP [cytosol] + H+ [cytosol] + L-Histidine [cytosol] + Phosphate [cytosol]
   Genes: WP_014730688.1 and WP_081484607.1

41. L-isoleucine transport via ABC system (periplasm)
   ATP [cytosol] + H2O [cytosol] + L-Isoleucine [periplasm] → ADP [cytosol] + H+ [cytosol] + L-Isoleucine [cytosol] + Phosphate [cytosol]
   Genes: WP_014731981.1 and WP_014731982.1 and WP_014731983.1 and WP_014731984.1 and WP_014731985.1

42. L-isoleucine reversible transport via proton symport (periplasm)
   H+ [periplasm] + L-Isoleucine [periplasm] ⇌ H+ [cytosol] + L-Isoleucine [cytosol]

43. Lactose transport via proton symport (periplasm)
   H+ [periplasm] + Lactose [periplasm] ⇌ H+ [cytosol] + Lactose [cytosol]
   Genes: WP_014730671.1

44. L-leucine transport via ABC system (periplasm)
   ATP [cytosol] + H2O [cytosol] + L-Leucine [periplasm] → ADP [cytosol] + H+ [cytosol] + L-Leucine [cytosol] + Phosphate [cytosol]
   Genes: WP_014731981.1 and WP_014731982.1 and WP_014731983.1 and WP_014731984.1 and WP_014731985.1

45. L-leucine reversible transport via proton symport (periplasm)
   H+ [periplasm] + L-Leucine [periplasm] ⇌ H+ [cytosol] + L-Leucine [cytosol]

46. Lipoate transport via proton symport (periplasm)
   H+ [periplasm] + Lipoate [periplasm] → H+ [cytosol] + Lipoate [cytosol]

47. Oxalate:Formate antiporter (periplasm)
   Formate [cytosol] + Oxalate [periplasm] ⇌ Oxalate [cytosol] + Formate [periplasm]
   Genes: WP_006488325.1

48. Phosphatidate transport via ABC system (n-C12:0, periplasm)
   ATP [cytosol] + H2O [cytosol] + 1,2-didodecanoyl-sn-glycerol 3-phosphate [cytosol] → ADP [cytosol] + H+ [cytosol] + Phosphate [cytosol] + 1,2-didodecanoyl-sn-glycerol 3-phosphate [periplasm]
   Genes: WP_014730812.1 or WP_014731334.1

49. Phosphatidate transport via ABC system (n-C14:0, periplasm)
   ATP [cytosol] + H2O [cytosol] + 1,2-ditetradecanoyl-sn-glycerol 3-phosphate [cytosol] → ADP [cytosol] + H+ [cytosol] + Phosphate [cytosol] + 1,2-ditetradecanoyl-sn-glycerol 3-phosphate [periplasm]
   Genes: WP_014730812.1 or WP_014731334.1

50. Phosphatidate transport via ABC system (n-C16:0, periplasm)
   ATP [cytosol] + H2O [cytosol] + 1,2-dihexadecanoyl-sn-glycerol 3-phosphate [cytosol] → ADP [cytosol] + H+ [cytosol] + Phosphate [cytosol] + 1,2-dihexadecanoyl-sn-glycerol 3-phosphate [periplasm]
   Genes: WP_014730812.1 or WP_014731334.1

51. Phosphatidate transport via ABC system (n-C16:1, periplasm)
   ATP [cytosol] + H2O [cytosol] + 1,2-dihexadec-9-enoyl-sn-glycerol 3-phosphate [cytosol] → ADP [cytosol] + H+ [cytosol] + Phosphate [cytosol] + 1,2-dihexadec-9-enoyl-sn-glycerol 3-phosphate [periplasm]
   Genes: WP_014730812.1 or WP_014731334.1

52. Phosphatidate transport via ABC system (n-C18:0, periplasm)
   ATP [cytosol] + H2O [cytosol] + 1,2-dioctadecanoyl-sn-glycerol 3-phosphate [cytosol] → ADP [cytosol] + H+ [cytosol] + Phosphate [cytosol] + 1,2-dioctadecanoyl-sn-glycerol 3-phosphate [periplasm]
   Genes: WP_014730812.1 or WP_014731334.1

53. Phosphatidate transport via ABC system (n-C18:1, periplasm)
   ATP [cytosol] + H2O [cytosol] + 1,2-dioctadec-11-enoyl-sn-glycerol 3-phosphate [cytosol] → ADP [cytosol] + H+ [cytosol] + Phosphate [cytosol] + 1,2-dioctadec-11-enoyl-sn-glycerol 3-phosphate [periplasm]
   Genes: WP_014730812.1 or WP_014731334.1

54. Phosphatidylethanolamine transport via ABC system (n-C12:0, periplasm)
   ATP [cytosol] + H2O [cytosol] + Phosphatidylethanolamine (didodecanoyl, n-C12:0) [cytosol] → ADP [cytosol] + H+ [cytosol] + Phosphate [cytosol] + Phosphatidylethanolamine (didodecanoyl, n-C12:0) [periplasm]
   Genes: WP_014730812.1 or WP_014731334.1

55. Phosphatidylethanolamine transport via ABC system (n-C14:0, periplasm)
   ATP [cytosol] + H2O [cytosol] + Phosphatidylethanolamine (ditetradecanoyl, n-C14:0) [cytosol] → ADP [cytosol] + H+ [cytosol] + Phosphate [cytosol] + Phosphatidylethanolamine (ditetradecanoyl, n-C14:0) [periplasm]
   Genes: WP_014730812.1 or WP_014731334.1

56. Phosphatidylethanolamine transport via ABC system (n-C14:1, periplasm)
   ATP [cytosol] + H2O [cytosol] + Phosphatidylethanolamine (ditetradec-7-enoyl, n-C14:1) [cytosol] → ADP [cytosol] + H+ [cytosol] + Phosphate [cytosol] + Phosphatidylethanolamine (ditetradec-7-enoyl, n-C14:1) [periplasm]
   Genes: WP_014730812.1 or WP_014731334.1

57. Phosphatidylethanolamine transport via ABC system (n-C16:0, periplasm)
   ATP [cytosol] + H2O [cytosol] + Phosphatidylethanolamine (dihexadecanoyl, n-C16:0) [cytosol] → ADP [cytosol] + H+ [cytosol] + Phosphate [cytosol] + Phosphatidylethanolamine (dihexadecanoyl, n-C16:0) [periplasm]
   Genes: WP_014730812.1 or WP_014731334.1

58. Phosphatidylethanolamine transport via ABC system (n-C16:1, periplasm)
   ATP [cytosol] + H2O [cytosol] + Phosphatidylethanolamine (dihexadec-9enoyl, n-C16:1) [cytosol] → ADP [cytosol] + H+ [cytosol] + Phosphate [cytosol] + Phosphatidylethanolamine (dihexadec-9enoyl, n-C16:1) [periplasm]
   Genes: WP_014730812.1 or WP_014731334.1

59. Phosphatidylethanolamine transport via ABC system (n-C18:0, periplasm)
   ATP [cytosol] + H2O [cytosol] + Phosphatidylethanolamine (dioctadecanoyl, n-C18:0) [cytosol] → ADP [cytosol] + H+ [cytosol] + Phosphate [cytosol] + Phosphatidylethanolamine (dioctadecanoyl, n-C18:0) [periplasm]
   Genes: WP_014730812.1 or WP_014731334.1

60. Phosphatidylethanolamine transport via ABC system (n-C18:1, periplasm)
   ATP [cytosol] + H2O [cytosol] + Phosphatidylethanolamine (dioctadec-11-enoyl, n-C18:1) [cytosol] → ADP [cytosol] + H+ [cytosol] + Phosphate [cytosol] + Phosphatidylethanolamine (dioctadec-11-enoyl, n-C18:1) [periplasm]
   Genes: WP_014730812.1 or WP_014731334.1

61. Phosphatidylglycerol transport via ABC system (n-C12:0, periplasm)
   ATP [cytosol] + H2O [cytosol] + Phosphatidylglycerol (didodecanoyl, n-C12:0) [cytosol] → ADP [cytosol] + H+ [cytosol] + Phosphate [cytosol] + Phosphatidylglycerol (didodecanoyl, n-C12:0) [periplasm]
   Genes: WP_014730812.1 or WP_014731334.1

62. Phosphatidylglycerol transport via ABC system (n-C14:0, periplasm)
   ATP [cytosol] + H2O [cytosol] + Phosphatidylglycerol (ditetradecanoyl, n-C14:0) [cytosol] → ADP [cytosol] + H+ [cytosol] + Phosphate [cytosol] + Phosphatidylglycerol (ditetradecanoyl, n-C14:0) [periplasm]
   Genes: WP_014730812.1 or WP_014731334.1

63. Phosphatidylglycerol transport via ABC system (n-C16:0, periplasm)
   ATP [cytosol] + H2O [cytosol] + Phosphatidylglycerol (dihexadecanoyl, n-C16:0) [cytosol] → ADP [cytosol] + H+ [cytosol] + Phosphate [cytosol] + Phosphatidylglycerol (dihexadecanoyl, n-C16:0) [periplasm]
   Genes: WP_014730812.1 or WP_014731334.1

64. Phosphatidylglycerol transport via ABC system (n-C18:0, periplasm)
   ATP [cytosol] + H2O [cytosol] + Phosphatidylglycerol (dioctadecanoyl, n-C18:0) [cytosol] → ADP [cytosol] + H+ [cytosol] + Phosphate [cytosol] + Phosphatidylglycerol (dioctadecanoyl, n-C18:0) [periplasm]
   Genes: WP_014730812.1 or WP_014731334.1

65. Phosphatidylglycerol transport via ABC system (n-C18:1, periplasm)
   ATP [cytosol] + H2O [cytosol] + Phosphatidylglycerol (dioctadec-11-enoyl, n-C18:1) [cytosol] → ADP [cytosol] + H+ [cytosol] + Phosphate [cytosol] + Phosphatidylglycerol (dioctadec-11-enoyl, n-C18:1) [periplasm]
   Genes: WP_014730812.1 or WP_014731334.1

66. Phosphatidylglycerophosphate transport via ABC system (n-C12:0, periplasm)
   ATP [cytosol] + H2O [cytosol] + Phosphatidylglycerophosphate (didodecanoyl, n-C12:0) [cytosol] → ADP [cytosol] + H+ [cytosol] + Phosphate [cytosol] + Phosphatidylglycerophosphate (didodecanoyl, n-C12:0) [periplasm]
   Genes: WP_014730812.1 or WP_014731334.1

67. Phosphatidylglycerophosphate transport via ABC system (n-C14:0, periplasm)
   ATP [cytosol] + H2O [cytosol] + Phosphatidylglycerophosphate (ditetradecanoyl, n-C14:0) [cytosol] → ADP [cytosol] + H+ [cytosol] + Phosphate [cytosol] + Phosphatidylglycerophosphate (ditetradecanoyl, n-C14:0) [periplasm]
   Genes: WP_014730812.1 or WP_014731334.1

68. Phosphatidylglycerophosphate transport via ABC system (n-C16:0, periplasm)
   ATP [cytosol] + H2O [cytosol] + Phosphatidylglycerophosphate (dihexadecanoyl, n-C16:0) [cytosol] → ADP [cytosol] + H+ [cytosol] + Phosphate [cytosol] + Phosphatidylglycerophosphate (dihexadecanoyl, n-C16:0) [periplasm]
   Genes: WP_014730812.1 or WP_014731334.1

69. Phosphatidylglycerophosphate transport via ABC system (n-C18:0, periplasm)
   ATP [cytosol] + H2O [cytosol] + Phosphatidylglycerophosphate (dioctadecanoyl, n-C18:0) [cytosol] → ADP [cytosol] + H+ [cytosol] + Phosphate [cytosol] + Phosphatidylglycerophosphate (dioctadecanoyl, n-C18:0) [periplasm]
   Genes: WP_014730812.1 or WP_014731334.1

70. Phosphatidylglycerophosphate transport via ABC system (n-C18:1, periplasm)
   ATP [cytosol] + H2O [cytosol] + Phosphatidylglycerophosphate (dioctadec-11-enoyl, n-C18:1) [cytosol] → ADP [cytosol] + H+ [cytosol] + Phosphate [cytosol] + Phosphatidylglycerophosphate (dioctadec-11-enoyl, n-C18:1) [periplasm]
   Genes: WP_014730812.1 or WP_014731334.1

71. Inorganic diphosphatase (one proton translocation) (periplasm), EC 3.6.1.1
   H2O [cytosol] + Diphosphate [cytosol] → 2 Phosphate [cytosol] + H+ [periplasm]
   Genes: WP_014730534.1

72. L-proline transport via ABC system (periplasm)
   ATP [cytosol] + H2O [cytosol] + L-Proline [periplasm] → ADP [cytosol] + H+ [cytosol] + Phosphate [cytosol] + L-Proline [cytosol]
   Genes: WP_014730311.1 and WP_014730314.1 and WP_014731809.1

73. Putrescine transport via ABC system (periplasm), EC 3.6.3.31
   ATP [cytosol] + H2O [cytosol] + Putrescine [periplasm] → ADP [cytosol] + H+ [cytosol] + Phosphate [cytosol] + Putrescine [cytosol]
   Genes: WP_006488340.1

74. Putrescine/ornithine antiporter (periplasm)
   Ornithine [cytosol] + Putrescine [periplasm] ⇌ Putrescine [cytosol] + Ornithine [periplasm]

75. D-ribose transport via ABC system (periplasm), EC 3.6.3.17
   ATP [cytosol] + H2O [cytosol] + D-Ribose [periplasm] → ADP [cytosol] + H+ [cytosol] + Phosphate [cytosol] + D-Ribose [cytosol]
   Genes: WP_014731500.1 or (WP_006489443.1 and WP_006491940.1 and WP_014730738.1) or (WP_014731492.1 and WP_014731493.1 and WP_014731494.1 and WP_014731906.1)

76. L-valine transport via ABC system (periplasm)
   ATP [cytosol] + H2O [cytosol] + L-Valine [periplasm] → ADP [cytosol] + H+ [cytosol] + Phosphate [cytosol] + L-Valine [cytosol]
   Genes: WP_014731981.1 and WP_014731982.1 and WP_014731983.1 and WP_014731984.1 and WP_014731985.1

77. L-valine reversible transport via proton symport (periplasm)
   H+ [periplasm] + L-Valine [periplasm] ⇌ H+ [cytosol] + L-Valine [cytosol]

78. L-xylulose transport in via proton symport (periplasm)
   H+ [periplasm] + L-Xylulose [periplasm] → H+ [cytosol] + L-Xylulose [cytosol]

Genes: WP_014731055.1, WP_014731209.1, WP_006489886.1, WP_014730111.1, WP_014730290.1, WP_014730792.1, WP_014731539.1, WP_014730787.1, WP_014730791.1, WP_014730688.1, WP_081484607.1, WP_014730311.1, WP_014730314.1, WP_014731809.1, WP_006492615.1, WP_014730690.1, WP_014731873.1, WP_014730626.1, WP_014730335.1, WP_014730669.1, WP_014730673.1, WP_014730674.1, WP_014730795.1, WP_014731981.1, WP_014731982.1, WP_014731983.1, WP_014731984.1, WP_014731985.1, WP_014730671.1, WP_006488325.1, WP_014730812.1, WP_014731334.1, WP_014730534.1, WP_006488340.1, WP_014731500.1, WP_006489443.1, WP_006491940.1, WP_014730738.1, WP_014731492.1, WP_014731493.1, WP_014731494.1, WP_014731906.1